PHAs Metabolism in Vibrio navarrensis ATCC 51183
Subsystem of EMBL GEMs Vibrio navarrensis ATCC 51183, a genome-scale metabolic model of Vibrio navarrensis ATCC 51183. It holds 24 reactions and 3 genes.
The model file names no subsystems; reactions are grouped by the subsystem or pathway that their identifiers have in BiGG, VMH, KEGG or MetaCyc, so a group may be only a fragment of its pathway.

reaction | equation | compartment | EC | gene rule | PMID
3 Hydroxyacyl ACPCoA Transacylase | (R)-3-Hydroxydecanoyl-[acyl-carrier protein] + CoA <=> Acyl carrier protein + (R)-Hydroxydecanoyl-CoA | cytosol | - | EA26_RS08725 | -
3 Hydroxyacyl ACPCoA Transacylase | (R)-3-Hydroxydodecanoyl-[acyl-carrier protein] + CoA <=> Acyl carrier protein + (R)-3-Hydroxydodecanoyl-CoA | cytosol | - | EA26_RS08725 | -
3 Hydroxyacyl ACPCoA Transacylase | (R)-3-Hydroxytetradecanoyl-[acyl-carrier protein] + CoA <=> Acyl carrier protein + (R)-3-hydroxytetradecanoyl-coa | cytosol | - | EA26_RS08725 | -
3 Hydroxyacyl ACPCoA Transacylase | (R)-3-Hydroxyhexanoyl-[acyl-carrier protein] + CoA <=> Acyl carrier protein + (R)-Hydroxyhexanoyl-CoA | cytosol | - | EA26_RS08725 | -
3 Hydroxyacyl ACPCoA Transacylase | (R)-3-Hydroxyoctanoyl-[acyl-carrier protein] + CoA <=> Acyl carrier protein + (R)-Hydroxyoctanoyl-CoA | cytosol | - | EA26_RS08725 | -
PHAPC80 | (R)-Hydroxyoctanoyl-CoA + Medium-chain length Polyhydroxyalkanoate growing. => CoA + C8:0-Medium-chain length Polyhydroxyalkanoate. | cytosol | - | phaC | -
DPHAPC80 | CoA + C8:0-Medium-chain length Polyhydroxyalkanoate. => (R)-Hydroxyoctanoyl-CoA + Medium-chain length Polyhydroxyalkanoate growing. | cytosol | - | - | -
3R  3 Hydroxyacyl CoANADP oxidoreductase | 3-Oxooctanoyl-CoA + H+ + NADPH <=> NADP+ + (R)-Hydroxyoctanoyl-CoA | cytosol | 1.1.1.36 | EA26_RS09725 | -
PHAPC100 | (R)-Hydroxydecanoyl-CoA + Medium-chain length Polyhydroxyalkanoate growing. => CoA + C10:0-Medium-chain length Polyhydroxyalkanoate. | cytosol | - | phaC | -
DPHAPC100 | CoA + C10:0-Medium-chain length Polyhydroxyalkanoate. => (R)-Hydroxydecanoyl-CoA + Medium-chain length Polyhydroxyalkanoate growing. | cytosol | - | - | -
3R  3 Hydroxyacyl CoANADP oxidoreductase | 3-Oxodecanoyl-CoA + H+ + NADPH <=> NADP+ + (R)-Hydroxydecanoyl-CoA | cytosol | 1.1.1.36 | EA26_RS09725 | -
PHAPC120 | (R)-3-Hydroxydodecanoyl-CoA + Medium-chain length Polyhydroxyalkanoate growing. => CoA + C12:0-Medium-chain length Polyhydroxyalkanoate. | cytosol | - | phaC | -
DPHAPC120 | CoA + C12:0-Medium-chain length Polyhydroxyalkanoate. => (R)-3-Hydroxydodecanoyl-CoA + Medium-chain length Polyhydroxyalkanoate growing. | cytosol | - | - | -
R  Hydroxyacyl CoANADP oxidoreductase | 3-Oxododecanoyl-CoA + H+ + NADPH <=> NADP+ + (R)-3-Hydroxydodecanoyl-CoA | cytosol | - | EA26_RS09725 | -
PHAPC121 | (R)-Hydroxydodecanoyl-5-en-CoA + Medium-chain length Polyhydroxyalkanoate growing. => CoA + C12:1-Medium-chain length Polyhydroxyalkanoate. | cytosol | - | phaC | -
DPHAPC121 | CoA + C12:1-Medium-chain length Polyhydroxyalkanoate. => (R)-Hydroxydodecanoyl-5-en-CoA + Medium-chain length Polyhydroxyalkanoate growing. | cytosol | - | - | -
PHAPC140 | (R)-3-hydroxytetradecanoyl-coa + Medium-chain length Polyhydroxyalkanoate growing. => CoA + C14:0-Medium-chain length Polyhydroxyalkanoate. | cytosol | - | phaC | -
DPHAPC140 | CoA + C14:0-Medium-chain length Polyhydroxyalkanoate. => (R)-3-hydroxytetradecanoyl-coa + Medium-chain length Polyhydroxyalkanoate growing. | cytosol | - | - | -
3R  3 Hydroxyacyl CoANADP oxidoreductase | 3-Oxotetradecanoyl-CoA + H+ + NADPH <=> NADP+ + (R)-3-hydroxytetradecanoyl-coa | cytosol | 1.1.1.36 | EA26_RS09725 | -
PHAPC141 | (R)-3-hydroxy-cis-myristol-7-eoyl-CoA + Medium-chain length Polyhydroxyalkanoate growing. => CoA + C14:1-Medium-chain length Polyhydroxyalkanoate. | cytosol | - | phaC | -
DPHAPC141 | CoA + C14:1-Medium-chain length Polyhydroxyalkanoate. => (R)-3-hydroxy-cis-myristol-7-eoyl-CoA + Medium-chain length Polyhydroxyalkanoate growing. | cytosol | - | - | -
PHAPC60 | (R)-Hydroxyhexanoyl-CoA + Medium-chain length Polyhydroxyalkanoate growing. => CoA + C6:0-Medium-chain length Polyhydroxyalkanoate | cytosol | - | phaC | -
DPHAPC60 | CoA + C6:0-Medium-chain length Polyhydroxyalkanoate => (R)-Hydroxyhexanoyl-CoA + Medium-chain length Polyhydroxyalkanoate growing. | cytosol | - | - | -
3R  3 Hydroxyacyl CoANADP oxidoreductase | 3-Oxohexanoyl-CoA + H+ + NADPH <=> NADP+ + (R)-Hydroxyhexanoyl-CoA | cytosol | 1.1.1.36 | EA26_RS09725 | -